Thymidylate biosynthesis in Luteipulveratus mongoliensis MN07-A0370

Genome GCF_001190945.1 (Actinomycetota); 4 of 7 orthologous groups present.

- Dcd, dCTP deaminase (COG0717; EC 3.5.4.13): VV02_RS24780 (WP_052596016.1, 191 aa)
- Dut, dUTP pyrophosphatase (dUTPase) (COG0756; EC 3.6.1.23): VV02_RS16335 (WP_052593162.1, 172 aa)
- ThyA, Thymidylate synthase (COG0207; EC 2.1.1.45): VV02_RS18160 (WP_052593782.1, 264 aa)
- Tmk, Thymidylate kinase (COG0125; EC 2.7.4.9): VV02_RS23220 (WP_052595515.1, 216 aa)
Not found in this genome: NrdD (COG1328), Dut2 (COG4508), ThyX (COG1351)
